EMBL GEMs Paenibacillus antarcticus CECT 5836: Transport, Inner Membrane
Organism: Paenibacillus antarcticus CECT 5836
85 reactions and 52 genes.
The model file names no subsystems; reactions are grouped by the subsystem or pathway that their identifiers have in BiGG, VMH, KEGG or MetaCyc, so a group may be only a fragment of its pathway.

1. 1,2 diacylglycerol transport via flipping (periplasm to cytoplasm, n-C12:0) (12DGR120tipp)
   1,2-Diacyl-sn-glycerol (didodecanoyl, n-C12:0) [periplasm] → 1,2-Diacyl-sn-glycerol (didodecanoyl, n-C12:0) [cytosol]

2. 1,2 diacylglycerol transport via flipping (periplasm to cytoplasm, n-C14:0) (12DGR140tipp)
   1,2-Diacyl-sn-glycerol (ditetradecanoyl, n-C14:0) [periplasm] → 1,2-Diacyl-sn-glycerol (ditetradecanoyl, n-C14:0) [cytosol]

3. 1,2 diacylglycerol transport via flipping (periplasm to cytoplasm, n-C16:1) (12DGR161tipp)
   1,2-Diacyl-sn-glycerol (dihexadec-9-enoyl, n-C16:1) [periplasm] → 1,2-Diacyl-sn-glycerol (dihexadec-9-enoyl, n-C16:1) [cytosol]

4. 1,2 diacylglycerol transport via flipping (periplasm to cytoplasm, n-C18:0) (12DGR180tipp)
   1,2-Diacyl-sn-glycerol (dioctadecanoyl, n-C18:0) [periplasm] → 1,2-Diacyl-sn-glycerol (dioctadecanoyl, n-C18:0) [cytosol]

5. 1,2 diacylglycerol transport via flipping (periplasm to cytoplasm, n-C18:1) (12DGR181tipp)
   1,2-Diacyl-sn-glycerol (dioctadec-11-enoyl, n-C18:1) [periplasm] → 1,2-Diacyl-sn-glycerol (dioctadec-11-enoyl, n-C18:1) [cytosol]

6. 2-Acyl-sn-glycero-3-phosphoethanolamine (n-C12:0) transporter via facilitated diffusion (periplasm) (2AGPE120tipp)
   2-Acyl-sn-glycero-3-phosphoethanolamine (n-C12:0) [periplasm] → 2-Acyl-sn-glycero-3-phosphoethanolamine (n-C12:0) [cytosol]

7. 2-Acyl-sn-glycero-3-phosphoethanolamine (n-C14:0) transporter via facilitated diffusion (periplasm) (2AGPE140tipp)
   2-Acyl-sn-glycero-3-phosphoethanolamine (n-C14:0) [periplasm] → 2-Acyl-sn-glycero-3-phosphoethanolamine (n-C14:0) [cytosol]

8. 2-Acyl-sn-glycero-3-phosphoethanolamine (n-C14:1) transporter via facilitated diffusion (periplasm) (2AGPE141tipp)
   2-Acyl-sn-glycero-3-phosphoethanolamine (n-C14:1) [periplasm] → 2-Acyl-sn-glycero-3-phosphoethanolamine (n-C14:1) [cytosol]

9. 2-Acyl-sn-glycero-3-phosphoethanolamine (n-C16:0) transporter via facilitated diffusion (periplasm) (2AGPE160tipp)
   2-Acyl-sn-glycero-3-phosphoethanolamine (n-C16:0) [periplasm] → 2-Acyl-sn-glycero-3-phosphoethanolamine (n-C16:0) [cytosol]

10. 2-Acyl-sn-glycero-3-phosphoethanolamine (n-C18:0) transporter via facilitated diffusion (periplasm) (2AGPE180tipp)
   2-Acyl-sn-glycero-3-phosphoethanolamine (n-C18:0) [periplasm] → 2-Acyl-sn-glycero-3-phosphoethanolamine (n-C18:0) [cytosol]

11. 2-Acyl-sn-glycero-3-phosphoethanolamine (n-C18:1) transporter via facilitated diffusion (periplasm) (2AGPE181tipp)
   2-Acyl-sn-glycero-3-phosphoethanolamine (n-C18:1) [periplasm] → 2-Acyl-sn-glycero-3-phosphoethanolamine (n-C18:1) [cytosol]

12. 2-Acyl-sn-glycero-3-phosphoglycerol (n-C14:0) transporter via facilitated diffusion (periplasm) (2AGPG140tipp)
   2-Acyl-sn-glycero-3-phosphoglycerol (n-C14:0) [periplasm] → 2-Acyl-sn-glycero-3-phosphoglycerol (n-C14:0) [cytosol]

13. 2-Acyl-sn-glycero-3-phosphoglycerol (n-C16:1) transporter via facilitated diffusion (periplasm) (2AGPG161tipp)
   2-Acyl-sn-glycero-3-phosphoglycerol (n-C16:1) [periplasm] → 2-Acyl-sn-glycero-3-phosphoglycerol (n-C16:1) [cytosol]

14. 2-Acyl-sn-glycero-3-phosphoglycerol (n-C18:1) transporter via facilitated diffusion (periplasm) (2AGPG181tipp)
   2-Acyl-sn-glycero-3-phosphoglycerol (n-C18:1) [periplasm] → 2-Acyl-sn-glycero-3-phosphoglycerol (n-C18:1) [cytosol]

15. 2DHGLCNkt tpp (2DHGLCNkt_tpp)
   H+ [periplasm] + 2-Dehydro-D-gluconate [periplasm] → H+ [cytosol] + 2-Dehydro-D-gluconate [cytosol]

16. 3OXOADPt LPAREN pp RPAREN (3OXOADPt_pp)
   H+ [periplasm] + 3-Oxoadipate [periplasm] ⇌ H+ [cytosol] + 3-Oxoadipate [cytosol]

17. 4 hydroxyphenylacetate transport in via proton symport periplasm (4HOXPACt2pp)
   H+ [periplasm] + 4-Hydroxyphenylacetate [periplasm] → H+ [cytosol] + 4-Hydroxyphenylacetate [cytosol]
   Genes: WP_068646285.1

18. N-Acetyl-D-glucosamine transport via PEP:Pyr PTS  (periplasm) (ACGAptspp)
   Phosphoenolpyruvate [cytosol] + N-Acetyl-D-glucosamine [periplasm] → N-Acetyl-D-glucosamine 6-phosphate [cytosol] + Pyruvate [cytosol]
   Genes: WP_068646913.1 and WP_068647633.1 and WP_068649382.1

19. Adenine transport via proton symport (reversible) (periplasm) (ADEt2rpp)
   Adenine [periplasm] + H+ [periplasm] ⇌ Adenine [cytosol] + H+ [cytosol]
   Genes: WP_068647763.1 or WP_068652372.1

20. L-asparate transport via proton symport (3 H) (periplasm) (ASPt2_3pp)
   L-Aspartate [periplasm] + 3 H+ [periplasm] → L-Aspartate [cytosol] + 3 H+ [cytosol]

21. Butanesulfonate transport via ABC system (periplasm) (BUTSO3abcpp)
   ATP [cytosol] + H2O [cytosol] + Butanesulfonate [periplasm] → ADP [cytosol] + Butanesulfonate [cytosol] + H+ [cytosol] + Phosphate [cytosol]
   Genes: WP_068646446.1 and WP_068648409.1 and WP_084403165.1

22. Butyrate transport via proton symport, reversible (periplasm) (BUTt2rpp)
   Butyrate (n-C4:0) [periplasm] + H+ [periplasm] ⇌ Butyrate (n-C4:0) [cytosol] + H+ [cytosol]

23. Benzoate transport in via proton symport (periplasm) (BZt1pp)
   H+ [periplasm] + Benzoate [periplasm] → H+ [cytosol] + Benzoate [cytosol]
   Genes: WP_068648724.1

24. Cellobiose transport via PEPPyr PTS (CELBpts)
   Phosphoenolpyruvate [cytosol] + Cellobiose [extracellular space] → Pyruvate [cytosol] + 6pgg c [cytosol]

25. CO2 transporter via diffusion (periplasm) (CO2tpp)
   CO2 [periplasm] ⇌ CO2 [cytosol]
   Genes: none (spontaneous)

26. Chromate transport via ABC system (periplasm) (CRO4abcpp)
   ATP [cytosol] + H2O [cytosol] + Chromate [periplasm] → ADP [cytosol] + H+ [cytosol] + Phosphate [cytosol] + Chromate [cytosol]
   Genes: WP_068645985.1 and WP_068649887.1 and WP_068649889.1 and WP_068650331.1

27. Cytidine transport in via proton symport (periplasm) (CYTDt2pp)
   Cytidine [periplasm] + H+ [periplasm] ⇌ Cytidine [cytosol] + H+ [cytosol]

28. D-arabinose transport via proton antiport (periplasm) (DARBt3ipp)
   H+ [periplasm] + D Arabinose [cytosol] → H+ [cytosol] + D Arabinose [periplasm]
   Genes: WP_068589558.1 or WP_068647639.1

29. Ethanesulfonate transport via ABC system (periplasm) (ETHSO3abcpp)
   ATP [cytosol] + H2O [cytosol] + Ethanesulfonate [periplasm] → ADP [cytosol] + Ethanesulfonate [cytosol] + H+ [cytosol] + Phosphate [cytosol]
   Genes: (WP_068646175.1 and WP_068647489.1 and WP_068649853.1) or (WP_068646446.1 and WP_068648409.1 and WP_084403165.1)

30. Ethanol reversible transport via diffusion (periplasm) (ETOHtrpp)
   Ethanol [periplasm] ⇌ Ethanol [cytosol]
   Genes: none (spontaneous)

31. Fatty-acid--CoA ligase (isovalerate transport via vectoral Co-A coupling) (FACOAL50It2pp)
   ATP [cytosol] + CoA [cytosol] + H+ [periplasm] + 3-Methylbutanoic acid [periplasm] → AMP [cytosol] + H+ [cytosol] + Diphosphate [cytosol] + Isovaleryl-CoA [cytosol]

32. Sn-glycerol-3-phosphoglycerol transport via ABC system (periplasm) (G3PGabcpp)
   ATP [cytosol] + H2O [cytosol] + Glycerophosphoglycerol [periplasm] → ADP [cytosol] + Glycerophosphoglycerol [cytosol] + H+ [cytosol] + Phosphate [cytosol]

33. D-galactose transport via ABC system (periplasm) (GALabcpp), EC 3.6.3.17
   ATP [cytosol] + H2O [cytosol] + D-Galactose [periplasm] → ADP [cytosol] + D-Galactose [cytosol] + H+ [cytosol] + Phosphate [cytosol]
   Genes: WP_068646790.1 and WP_068646794.1 and WP_068646796.1 and WP_068646849.1

34. D-glucose transport via ABC system (periplasm) (GLCabcpp), EC 3.6.3.17
   ATP [cytosol] + H2O [cytosol] + D-Glucose [periplasm] → ADP [cytosol] + D-Glucose [cytosol] + H+ [cytosol] + Phosphate [cytosol]
   Genes: WP_068648144.1 and WP_068648148.1 and WP_068650773.1 and WP_068650800.1

35. D-glucose transport via PEP:Pyr PTS (periplasm) (GLCptspp)
   Phosphoenolpyruvate [cytosol] + D-Glucose [periplasm] → D-Glucose 6-phosphate [cytosol] + Pyruvate [cytosol]
   Genes: WP_068646913.1 and WP_068647635.1

36. Glycerol transport via channel (periplasm) (GLYCtpp)
   Glycerol [cytosol] ⇌ Glycerol [periplasm]
   Genes: none (spontaneous)

37. Guanine transport via diffusion (periplasm) (GUAtpp)
   Guanine [periplasm] ⇌ Guanine [cytosol]
   Genes: WP_068648115.1

38. H2O transport via diffusion (periplasm) (H2Otpp)
   H2O [periplasm] ⇌ H2O [cytosol]
   Genes: none (spontaneous)

39. Isethionate transport via ABC system (periplasm) (ISETACabcpp)
   ATP [cytosol] + H2O [cytosol] + Isethionic acid [periplasm] → ADP [cytosol] + H+ [cytosol] + Isethionic acid [cytosol] + Phosphate [cytosol]
   Genes: (WP_068646175.1 and WP_068647489.1 and WP_068649853.1) or (WP_068646446.1 and WP_068648409.1 and WP_084403165.1)

40. Methanol reversible transport via diffusion (periplasm) (MEOHtrpp)
   Methanol [periplasm] ⇌ Methanol [cytosol]
   Genes: none (spontaneous)

41. Methanesulfonate transport via ABC system (periplasm) (MSO3abcpp)
   ATP [cytosol] + H2O [cytosol] + Methanesulfonate [periplasm] → ADP [cytosol] + H+ [cytosol] + Methanesulfonate [cytosol] + Phosphate [cytosol]
   Genes: (WP_068646175.1 and WP_068647489.1 and WP_068649853.1) or (WP_068646446.1 and WP_068648409.1 and WP_084403165.1)

42. Oxalate:Formate antiporter (periplasm) (OXFOt4pp)
   Formate [cytosol] + Oxalate [periplasm] ⇌ Oxalate [cytosol] + Formate [periplasm]
   Genes: WP_068646800.1

43. Phosphatidate transport via ABC system (n-C12:0, periplasm) (PA120abcpp)
   ATP [cytosol] + H2O [cytosol] + 1,2-didodecanoyl-sn-glycerol 3-phosphate [cytosol] → ADP [cytosol] + H+ [cytosol] + Phosphate [cytosol] + 1,2-didodecanoyl-sn-glycerol 3-phosphate [periplasm]
   Genes: WP_068650537.1 or WP_084402845.1

44. Phosphatidate transport via ABC system (n-C14:0, periplasm) (PA140abcpp)
   ATP [cytosol] + H2O [cytosol] + 1,2-ditetradecanoyl-sn-glycerol 3-phosphate [cytosol] → ADP [cytosol] + H+ [cytosol] + Phosphate [cytosol] + 1,2-ditetradecanoyl-sn-glycerol 3-phosphate [periplasm]
   Genes: WP_068650537.1 or WP_084402845.1

45. Phosphatidate transport via ABC system (n-C16:1, periplasm) (PA161abcpp)
   ATP [cytosol] + H2O [cytosol] + 1,2-dihexadec-9-enoyl-sn-glycerol 3-phosphate [cytosol] → ADP [cytosol] + H+ [cytosol] + Phosphate [cytosol] + 1,2-dihexadec-9-enoyl-sn-glycerol 3-phosphate [periplasm]
   Genes: WP_068650537.1 or WP_084402845.1

46. Phosphatidate transport via ABC system (n-C18:0, periplasm) (PA180abcpp)
   ATP [cytosol] + H2O [cytosol] + 1,2-dioctadecanoyl-sn-glycerol 3-phosphate [cytosol] → ADP [cytosol] + H+ [cytosol] + Phosphate [cytosol] + 1,2-dioctadecanoyl-sn-glycerol 3-phosphate [periplasm]
   Genes: WP_068650537.1 or WP_084402845.1

47. Phosphatidate transport via ABC system (n-C18:1, periplasm) (PA181abcpp)
   ATP [cytosol] + H2O [cytosol] + 1,2-dioctadec-11-enoyl-sn-glycerol 3-phosphate [cytosol] → ADP [cytosol] + H+ [cytosol] + Phosphate [cytosol] + 1,2-dioctadec-11-enoyl-sn-glycerol 3-phosphate [periplasm]
   Genes: WP_068650537.1 or WP_084402845.1

48. Phosphatidylethanolamine transport via ABC system (n-C12:0, periplasm) (PE120abcpp)
   ATP [cytosol] + H2O [cytosol] + Phosphatidylethanolamine (didodecanoyl, n-C12:0) [cytosol] → ADP [cytosol] + H+ [cytosol] + Phosphate [cytosol] + Phosphatidylethanolamine (didodecanoyl, n-C12:0) [periplasm]
   Genes: WP_068648098.1 or WP_068650537.1 or WP_084402845.1

49. Phosphatidylethanolamine transport via ABC system (n-C14:0, periplasm) (PE140abcpp)
   ATP [cytosol] + H2O [cytosol] + Phosphatidylethanolamine (ditetradecanoyl, n-C14:0) [cytosol] → ADP [cytosol] + H+ [cytosol] + Phosphate [cytosol] + Phosphatidylethanolamine (ditetradecanoyl, n-C14:0) [periplasm]
   Genes: WP_068650537.1 or WP_084402845.1

50. Phosphatidylethanolamine transport via ABC system (n-C14:1, periplasm) (PE141abcpp)
   ATP [cytosol] + H2O [cytosol] + Phosphatidylethanolamine (ditetradec-7-enoyl, n-C14:1) [cytosol] → ADP [cytosol] + H+ [cytosol] + Phosphate [cytosol] + Phosphatidylethanolamine (ditetradec-7-enoyl, n-C14:1) [periplasm]
   Genes: WP_068650537.1 or WP_084402845.1

51. Phosphatidylethanolamine transport via ABC system (n-C16:0, periplasm) (PE160abcpp)
   ATP [cytosol] + H2O [cytosol] + Phosphatidylethanolamine (dihexadecanoyl, n-C16:0) [cytosol] → ADP [cytosol] + H+ [cytosol] + Phosphate [cytosol] + Phosphatidylethanolamine (dihexadecanoyl, n-C16:0) [periplasm]
   Genes: WP_068648098.1 or WP_068650537.1 or WP_084402845.1

52. Phosphatidylethanolamine transport via ABC system (n-C18:0, periplasm) (PE180abcpp)
   ATP [cytosol] + H2O [cytosol] + Phosphatidylethanolamine (dioctadecanoyl, n-C18:0) [cytosol] → ADP [cytosol] + H+ [cytosol] + Phosphate [cytosol] + Phosphatidylethanolamine (dioctadecanoyl, n-C18:0) [periplasm]
   Genes: WP_068648098.1 or WP_068650537.1 or WP_084402845.1

53. Phosphatidylethanolamine transport via ABC system (n-C18:1, periplasm) (PE181abcpp)
   ATP [cytosol] + H2O [cytosol] + Phosphatidylethanolamine (dioctadec-11-enoyl, n-C18:1) [cytosol] → ADP [cytosol] + H+ [cytosol] + Phosphate [cytosol] + Phosphatidylethanolamine (dioctadec-11-enoyl, n-C18:1) [periplasm]
   Genes: WP_068648098.1 or WP_068650537.1 or WP_084402845.1

54. Phosphatidylglycerol transport via ABC system (n-C12:0, periplasm) (PG120abcpp)
   ATP [cytosol] + H2O [cytosol] + Phosphatidylglycerol (didodecanoyl, n-C12:0) [cytosol] → ADP [cytosol] + H+ [cytosol] + Phosphate [cytosol] + Phosphatidylglycerol (didodecanoyl, n-C12:0) [periplasm]
   Genes: WP_068650537.1 or WP_084402845.1

55. Phosphatidylglycerol transport via ABC system (n-C14:0, periplasm) (PG140abcpp)
   ATP [cytosol] + H2O [cytosol] + Phosphatidylglycerol (ditetradecanoyl, n-C14:0) [cytosol] → ADP [cytosol] + H+ [cytosol] + Phosphate [cytosol] + Phosphatidylglycerol (ditetradecanoyl, n-C14:0) [periplasm]
   Genes: WP_068650537.1 or WP_084402845.1

56. Phosphatidylglycerol transport via ABC system (n-C16:1, periplasm) (PG161abcpp)
   ATP [cytosol] + H2O [cytosol] + Phosphatidylglycerol (dihexadec-9-enoyl, n-C16:1) [cytosol] → ADP [cytosol] + H+ [cytosol] + Phosphate [cytosol] + Phosphatidylglycerol (dihexadec-9-enoyl, n-C16:1) [periplasm]
   Genes: WP_068650537.1 or WP_084402845.1

57. Phosphatidylglycerol transport via ABC system (n-C18:1, periplasm) (PG181abcpp)
   ATP [cytosol] + H2O [cytosol] + Phosphatidylglycerol (dioctadec-11-enoyl, n-C18:1) [cytosol] → ADP [cytosol] + H+ [cytosol] + Phosphate [cytosol] + Phosphatidylglycerol (dioctadec-11-enoyl, n-C18:1) [periplasm]
   Genes: WP_068650537.1 or WP_084402845.1

58. Phosphatidylglycerophosphate transport via ABC system (n-C12:0, periplasm) (PGP120abcpp)
   ATP [cytosol] + H2O [cytosol] + Phosphatidylglycerophosphate (didodecanoyl, n-C12:0) [cytosol] → ADP [cytosol] + H+ [cytosol] + Phosphate [cytosol] + Phosphatidylglycerophosphate (didodecanoyl, n-C12:0) [periplasm]
   Genes: WP_068648098.1 or WP_068650537.1 or WP_084402845.1

59. Phosphatidylglycerophosphate transport via ABC system (n-C14:0, periplasm) (PGP140abcpp)
   ATP [cytosol] + H2O [cytosol] + Phosphatidylglycerophosphate (ditetradecanoyl, n-C14:0) [cytosol] → ADP [cytosol] + H+ [cytosol] + Phosphate [cytosol] + Phosphatidylglycerophosphate (ditetradecanoyl, n-C14:0) [periplasm]
   Genes: WP_068650537.1 or WP_084402845.1

60. Phosphatidylglycerophosphate transport via ABC system (n-C16:1, periplasm) (PGP161abcpp)
   ATP [cytosol] + H2O [cytosol] + Phosphatidylglycerophosphate (dihexadec-9-enoyl, n-C16:1) [cytosol] → ADP [cytosol] + H+ [cytosol] + Phosphate [cytosol] + Phosphatidylglycerophosphate (dihexadec-9-enoyl, n-C16:1) [periplasm]
   Genes: WP_068648098.1 or WP_068650537.1 or WP_084402845.1

61. Phosphatidylglycerophosphate transport via ABC system (n-C18:1, periplasm) (PGP181abcpp)
   ATP [cytosol] + H2O [cytosol] + Phosphatidylglycerophosphate (dioctadec-11-enoyl, n-C18:1) [cytosol] → ADP [cytosol] + H+ [cytosol] + Phosphate [cytosol] + Phosphatidylglycerophosphate (dioctadec-11-enoyl, n-C18:1) [periplasm]
   Genes: WP_068648098.1 or WP_068650537.1 or WP_084402845.1

62. H+/Propionate symporter (periplasm) (PPAt2pp)
   H+ [periplasm] + Propionate (n-C3:0) [periplasm] → H+ [cytosol] + Propionate (n-C3:0) [cytosol]

63. Putrescine transport via ABC system (periplasm) (PTRCabcpp), EC 3.6.3.31
   ATP [cytosol] + H2O [cytosol] + Putrescine [periplasm] → ADP [cytosol] + H+ [cytosol] + Phosphate [cytosol] + Putrescine [cytosol]
   Genes: WP_068649741.1

64. D-ribose transport via ABC system (periplasm) (RIBabcpp), EC 3.6.3.17
   ATP [cytosol] + H2O [cytosol] + D-Ribose [periplasm] → ADP [cytosol] + H+ [cytosol] + Phosphate [cytosol] + D-Ribose [cytosol]
   Genes: WP_068648953.1 or (WP_068646790.1 and WP_068646794.1 and WP_068646849.1) or (WP_068646790.1 and WP_068646794.1 and WP_068646796.1 and WP_068646849.1)

65. Sulfite transport via ABC system (periplasm) (SO3abcpp)
   ATP [cytosol] + H2O [cytosol] + Sulfite [periplasm] → ADP [cytosol] + H+ [cytosol] + Phosphate [cytosol] + Sulfite [cytosol]
   Genes: WP_068645985.1 and WP_068649887.1 and WP_068649889.1 and WP_068650331.1

66. Spermidine transport out via proton antiport (periplasm) (SPMDt3pp)
   Spermidine [cytosol] + H+ [periplasm] → H+ [cytosol] + Spermidine [periplasm]
   Genes: WP_068647629.1

67. Sulfoacetate transport via ABC system (periplasm) (SULFACabcpp)
   ATP [cytosol] + H2O [cytosol] + Sulfoacetate [periplasm] → ADP [cytosol] + H+ [cytosol] + Phosphate [cytosol] + Sulfoacetate [cytosol]
   Genes: WP_068646446.1 and WP_068648409.1 and WP_084403165.1

68. Taurine transport via ABC system (periplasm) (TAURabcpp), EC 3.6.3.36
   ATP [cytosol] + H2O [cytosol] + Taurine [periplasm] → ADP [cytosol] + H+ [cytosol] + Phosphate [cytosol] + Taurine [cytosol]
   Genes: WP_068646175.1 and WP_068647489.1 and WP_068649853.1

69. Uracil transport in via proton symport (periplasm) (URAt2pp)
   H+ [periplasm] + Uracil [periplasm] → H+ [cytosol] + Uracil [cytosol]
   Genes: WP_068652932.1

70. Uridine transport in via proton symport (periplasm) (URIt2pp)
   H+ [periplasm] + Uridine [periplasm] ⇌ H+ [cytosol] + Uridine [cytosol]

71. L-valine reversible transport via proton symport (periplasm) (VALt2rpp)
   H+ [periplasm] + L-Valine [periplasm] ⇌ H+ [cytosol] + L-Valine [cytosol]

72. L-xylulose transport in via proton symport (periplasm) (XYLUt2pp)
   H+ [periplasm] + L-Xylulose [periplasm] → H+ [cytosol] + L-Xylulose [cytosol]

73. L-arabinose transport via proton symport (periplasm) (ARBt2rpp)
   L-Arabinose [periplasm] + H+ [periplasm] ⇌ L-Arabinose [cytosol] + H+ [cytosol]

74. L-arabinose transport via proton antiport (periplasm) (ARBt3ipp)
   L-Arabinose [cytosol] + H+ [periplasm] → H+ [cytosol] + L-Arabinose [periplasm]
   Genes: WP_068647639.1

75. L-cysteine export via ABC system (cytoplasm to periplasm) (CYSabc2pp), EC 3.6.3.21
   ATP [cytosol] + L-Cysteine [cytosol] + H2O [cytosol] → ADP [cytosol] + H+ [cytosol] + Phosphate [cytosol] + L-Cysteine [periplasm]
   Genes: WP_068647159.1 and WP_068647161.1

76. L-cysteine uptake via ABC system (periplasm) (CYSabcpp), EC 3.6.3.21
   ATP [cytosol] + H2O [cytosol] + L-Cysteine [periplasm] → ADP [cytosol] + L-Cysteine [cytosol] + H+ [cytosol] + Phosphate [cytosol]

77. L-cysteine export via facilitated transport (CYStpp)
   L-Cysteine [cytosol] → L-Cysteine [periplasm]
   Genes: WP_068646857.1 or WP_068648075.1 or WP_068652262.1

78. Glutathione export via ABC system (cytoplasm to periplasm) (GTHRDabc2pp)
   ATP [cytosol] + Reduced glutathione [cytosol] + H2O [cytosol] → ADP [cytosol] + H+ [cytosol] + Phosphate [cytosol] + Reduced glutathione [periplasm]
   Genes: WP_068650549.1 or (WP_068647159.1 and WP_068647161.1)

79. Reduced glutathione via ABC system (periplasm) (GTHRDabcpp)
   ATP [cytosol] + H2O [cytosol] + Reduced glutathione [periplasm] → ADP [cytosol] + Reduced glutathione [cytosol] + H+ [cytosol] + Phosphate [cytosol]
   Genes: WP_068647101.1 and WP_068647104.1 and WP_068647106.1 and WP_068653026.1

80. Lactose transport via proton aniport (periplasm) (LCTSt3ipp)
   Lactose [cytosol] + H+ [periplasm] → H+ [cytosol] + Lactose [periplasm]
   Genes: WP_068647639.1

81. Lactose transport via proton symport (periplasm) (LCTStpp)
   H+ [periplasm] + Lactose [periplasm] ⇌ H+ [cytosol] + Lactose [cytosol]
   Genes: WP_068648196.1

82. L-lysine transport in via proton symport (periplasm) (LYSt2pp)
   H+ [periplasm] + L-Lysine [periplasm] → H+ [cytosol] + L-Lysine [cytosol]
   Genes: WP_068650195.1

83. L-lysine transport out via proton antiport (cytoplasm to periplasm) (LYSt3pp)
   L-Lysine [cytosol] + H+ [periplasm] → H+ [cytosol] + L-Lysine [periplasm]
   Genes: WP_068652877.1

84. Melibiose transport in via symport (periplasm) (MELIBt2pp)
   H+ [periplasm] + Melibiose [periplasm] → H+ [cytosol] + Melibiose [cytosol]
   Genes: WP_068650759.1 or WP_068653217.1

85. Melibiose transport in via antiport (periplasm) (MELIBt3ipp)
   Melibiose [cytosol] + H+ [periplasm] → H+ [cytosol] + Melibiose [periplasm]
   Genes: WP_068647639.1